# Terpenoid backbone biosynthesis - Kwoniella mangroviensis
KEGG pathway kmg00900
Organism: Kwoniella mangroviensis (Eukaryotes > Fungi > Basidiomycetes > Tremellomycetes)
The steps and any description are KEGG's general ones. This genome's genes are matched to them by orthology.
Class: Metabolism > Metabolism of terpenoids and polyketides

Terpenoids, also known as isoprenoids, are a large class of natural products consisting of isoprene (C5) units. There are two biosynthetic pathways, the mevalonate pathway and the non-mevalonate pathway or the MEP/DOXP pathway, for the terpenoid building blocks: isopentenyl diphosphate (IPP) and dimethylallyl diphosphate (DMAPP). The action of prenyltransferases then generates higher-order building blocks: geranyl diphosphate (GPP), farsenyl diphosphate (FPP), and geranylgeranyl diphosphate (GGPP), which are the precursors of monoterpenoids (C10), sesquiterpenoids (C15), and diterpenoids (C20), respectively. Condensation of these building blocks gives rise to the precursors of sterols (C30) and carotenoids (C40). The MEP/DOXP pathway is absent in higher animals and fungi, but in green plants the MEP/DOXP and mevalonate pathways co-exist in separate cellular compartments. The MEP/DOXP pathway, operating in the plastids, is responsible for the formation of essential oil monoterpenes and linalyl acetate, some sesquiterpenes, diterpenes, and carotenoids and phytol. The mevalonate pathway, operating in the cytosol, gives rise to triterpenes, sterols, and most sesquiterpenes.

C10-C20 isoprenoid biosynthesis, non-plant eukaryotes (module M00367, complete in this genome)
1. Dimethylallyl diphosphate + Isopentenyl diphosphate => Geranyl diphosphate. Dimethylallyl diphosphate + Isopentenyl diphosphate <=> Diphosphate + Geranyl diphosphate (R01658, EC 2.5.1.1). Catalysed by farnesyl diphosphate synthase: I203_104630 (30160236); geranylgeranyl diphosphate synthase, type III: I203_107826 (30168267).
2. Geranyl diphosphate + Isopentenyl diphosphate => trans,trans-Farnesyl diphosphate. Geranyl diphosphate + Isopentenyl diphosphate <=> Diphosphate + trans,trans-Farnesyl diphosphate (R02003, EC 2.5.1.10). Catalysed by farnesyl diphosphate synthase: I203_104630; geranylgeranyl diphosphate synthase, type III: I203_107826.
3. trans,trans-Farnesyl diphosphate + Isopentenyl diphosphate => Geranylgeranyl diphosphate. trans,trans-Farnesyl diphosphate + Isopentenyl diphosphate <=> Diphosphate + Geranylgeranyl diphosphate (R02061, EC 2.5.1.29). Catalysed by geranylgeranyl diphosphate synthase, type III: I203_107826.

C5 isoprenoid biosynthesis, mevalonate pathway (module M00095, partly present)
1. Acetyl-CoA <=> Acetoacetyl-CoA. 2 Acetyl-CoA <=> CoA + Acetoacetyl-CoA (R00238, EC 2.3.1.9). Catalysed by acetyl-CoA C-acetyltransferase: I203_101542 (30165408).
2. Acetoacetyl-CoA + Acetyl-CoA => (S)-3-Hydroxy-3-methylglutaryl-CoA. (S)-3-Hydroxy-3-methylglutaryl-CoA + CoA <=> Acetyl-CoA + H2O + Acetoacetyl-CoA (R01978, EC 2.3.3.10). Catalysed by hydroxymethylglutaryl-CoA synthase: I203_108588 (30167822).
3. (S)-3-Hydroxy-3-methylglutaryl-CoA => (R)-Mevalonate. (R)-Mevalonate + CoA + 2 NADP+ <=> (S)-3-Hydroxy-3-methylglutaryl-CoA + 2 NADPH + 2 H+ (R02082, EC 1.1.1.34). Catalysed by hydroxymethylglutaryl-CoA reductase (NADPH): I203_107714 (30162276).
4. (R)-Mevalonate => (R)-5-Phosphomevalonate. Reaction R02245. No gene is listed for this step.
5. (R)-5-Phosphomevalonate => (R)-5-Diphosphomevalonate. ATP + (R)-5-Phosphomevalonate <=> ADP + (R)-5-Diphosphomevalonate (R03245, EC 2.7.4.2). Catalysed by phosphomevalonate kinase: I203_100475 (30166862).
6. (R)-5-Diphosphomevalonate => Isopentenyl diphosphate. ATP + (R)-5-Diphosphomevalonate <=> ADP + Orthophosphate + Isopentenyl diphosphate + CO2 (R01121, EC 4.1.1.33). Catalysed by diphosphomevalonate decarboxylase: I203_102323 (30166254).
7. Isopentenyl diphosphate <=> Dimethylallyl diphosphate (R01123, EC 5.3.3.2). Catalysed by isopentenyl-diphosphate Delta-isomerase: I203_104170 (30160696).

Further reactions
- trans,trans-Farnesyl diphosphate => ditrans,polycis-Polyprenyl diphosphate. trans,trans-Farnesyl diphosphate + n Isopentenyl diphosphate <=> ditrans,polycis-Polyprenyl diphosphate + n Diphosphate (R05556, EC 2.5.1.87). Catalysed by ditrans,polycis-polyprenyl diphosphate synthase: I203_102249 (30163259).
- trans,trans-Farnesyl diphosphate => S-Farnesyl protein. trans,trans-Farnesyl diphosphate + Protein-cysteine <=> S-Farnesyl protein + Diphosphate (R09844, EC 2.5.1.58). Catalysed by protein farnesyltransferase subunit beta: I203_105125 (30160762); protein farnesyltransferase/geranylgeranyltransferase type-1 subunit alpha: I203_104477 (30160393).
- S-Farnesyl protein => Protein C-terminal S-farnesyl-L-cysteine. S-Farnesyl protein + H2O <=> Protein C-terminal S-farnesyl-L-cysteine + Peptide (R09845, EC 3.4.24.84). Catalysed by STE24 endopeptidase: I203_107654 (30162215); intramembrane prenyl-peptidase: I203_105834 (30161458).
- Protein C-terminal S-farnesyl-L-cysteine => Protein C-terminal S-farnesyl-L-cysteine methyl ester. S-Adenosyl-L-methionine + Protein C-terminal S-farnesyl-L-cysteine <=> S-Adenosyl-L-homocysteine + Protein C-terminal S-farnesyl-L-cysteine methyl ester (R04496, EC 2.1.1.100). Catalysed by protein-S-isoprenylcysteine O-methyltransferase: I203_101264 (30162713).
- Farnesylcysteine => 2-trans,6-trans-Farnesal. Farnesylcysteine + Oxygen + H2O <=> 2-trans,6-trans-Farnesal + L-Cysteine + Hydrogen peroxide (R09562, EC 1.8.3.5, 1.8.3.6). Catalysed by prenylcysteine oxidase / farnesylcysteine lyase: I203_105946 (30164235).

Modules complete in this genome
- C10-C20 isoprenoid biosynthesis, non-plant eukaryotes (M00367)
